Urea cycle in Ignavibacterium album JCM 16511

Class: Nitrogen metabolism. Proteins placed by automatic annotation (unreviewed entries).

Sub-pathway: L-ornithine and urea from L-arginine
Step 1 of 1: arginase (EC 3.5.3.1). Genes: IALB_0211 (I0AG16)
  L-arginine + H2O = urea + L-ornithine [RHEA:20569]
